Organism: Escherichia coli UMN026
Category: Metabolite Pathway / Metabolic
Propagated by homology from SMP0000992

Summary
The biosynthesis of threonine starts with L-aspartic acid being phosphorylated by an ATP driven Aspartate kinase resulting in an a release of an ADP and an L-aspartyl-4-phosphate. This compound interacts with a hydrogen ion through an NADPH driven aspartate semialdehyde dehydrogenase resulting in the release of a phosphate, an NADP and a L-aspartate-semialdehyde.The latter compound interacts with a hydrogen ion through a NADPH driven aspartate kinase / homoserine dehydrogenase resulting in the release of an NADP and a L-homoserine. L-homoserine is phosphorylated through an ATP driven homoserine kinase resulting in the release of an ADP, a hydrogen ion and a O-phosphohomoserine. The latter compound then interacts with a water molecule threonine synthase resulting in the release of a phosphate and an L-threonine.

Reactions among these elements
1. L-Homoserine + Adenosine triphosphate => Adenosine diphosphate + Hydrogen Ion + O-Phosphohomoserine; catalyst: homoserine kinase, Homoserine kinase
2. O-Phosphohomoserine + Water => Phosphate + L-Threonine; catalyst: threonine synthase
3. L-Aspartate-semialdehyde + Phosphate + NADP <= L-Aspartyl-4-phosphate + NADPH + Hydrogen Ion; catalyst: Aspartate-semialdehyde dehydrogenase

Proteins
Lysine-sensitive aspartokinase 3; Aspartate-semialdehyde dehydrogenase; Bifunctional aspartokinase/homoserine dehydrogenase 2; Bifunctional aspartokinase/homoserine dehydrogenase 1; Homoserine kinase; Threonine synthase; Dihydrodipicolinate synthase

Genes in the diagram
lysC, asd, metL, thrA, thrB, thrC, dapA

Compounds and other labels in the diagram
Adenosine diphosphate; Adenosine triphosphate; Aspartate; Bifunctional aspartokinase/homoserine dehydrogenase 2; Hydrogen Ion; L-2,3-Dihydrodipicolinate; L-Aspartate-semialdehyde; L-Aspartic acid; L-Aspartyl-4-phosphate; L-Homoserine; L-Threonine; NADP; NADPH; O-Phosphohomoserine; Phosphate; Pyruvic acid; Water

References
PMID 3003049, PMID 6312411, PMID 8265357, PMID 6143662, PMID 9278503, PMID 16738553, PMID 6298218, PMID 8346018, PMID 7003595, PMID 390305, PMID 6259626, PMID 1630901, PMID 7610040, PMID 6316258, PMID 3514578, PMID 9205837

Pathway: Secondary Metabolites: Threonine Biosynthesis from Aspartate (SMP0457310)